Organism: Sus scrofa

Ligands in cell-cell communication lists:
- CRH (Corticotropin-releasing hormone): listed by ConnectomeDB2025; inferred from the human pair; PMID 11123370, 15450949, 8536644
- SLC50A1: listed by ConnectomeDB2025; inferred from the human pair; PMID 11329063
- UCN: listed by ConnectomeDB2025; inferred from the human pair; PMID 11123370, 11416224, 15450949, 8612563, 9423932
- UCN2: listed by ConnectomeDB2025; inferred from the human pair; PMID 11226328, 11329063, 11416224, 15450949
- UCN3: listed by ConnectomeDB2025; inferred from the human pair; PMID 11416224, 15450949

Receptor: CRHR2